A KEGG organism pathway
Organism: Streptomyces griseus (Prokaryotes > Bacteria > Actinomycetota > Streptomyces)
Derived from the reference map by orthology, which does not show that the pathway is active here.

Reaction sequence 1 (genes listed for only part of it):
Step 1: Geranylgeranyl diphosphate => Prephytoene diphosphate. 2 Geranylgeranyl diphosphate <=> Diphosphate + Prephytoene diphosphate (R02065, EC 2.5.1.32). Catalysed by 15-cis-phytoene synthase: crtB2 (SGR_58t), crtB (SGR_6828), crtB3 (SGR_7081t), hopD (SGR_965).
Step 2: Prephytoene diphosphate => 15-cis-Phytoene. Prephytoene diphosphate <=> Diphosphate + 15-cis-Phytoene (R04218, EC 2.5.1.32). Catalysed by 15-cis-phytoene synthase: crtB2, crtB, crtB3, hopD.
Step 3: 15-cis-Phytoene => 15,9'-dicis-Phytofluene. Reaction R09653. No gene is listed for this step.
Step 4: 15,9'-dicis-Phytofluene => 9,15,9'-tricis-zeta-Carotene. Reaction R09654. No gene is listed for this step.
Step 5: 9,15,9'-tricis-zeta-Carotene => 9,9'-dicis-zeta-Carotene. Reaction R09655. No gene is listed for this step.
Step 6: 9,9'-dicis-zeta-Carotene => 7,9,9'-tricis-Neurosporene. Reaction R09656. No gene is listed for this step.
Step 7: 7,9,9'-tricis-Neurosporene => 7,9,7',9'-tetracis-Lycopene. Reaction R09658. No gene is listed for this step.
Step 8: 7,9,7',9'-tetracis-Lycopene => Lycopene. Reaction R07512. No gene is listed for this step.
Step 9: From the product of step 2: 15-cis-Phytoene => all-trans-Phytofluene. 15-cis-Phytoene + Acceptor <=> all-trans-Phytofluene + Reduced acceptor (R09692, EC 1.3.99.28, 1.3.99.29, 1.3.99.31). Catalysed by phytoene desaturase: crtI2 (SGR_59t), crtI (SGR_6829), crtI3 (SGR_7080t).
Step 10: all-trans-Phytofluene => all-trans-zeta-Carotene. all-trans-Phytofluene + Acceptor <=> all-trans-zeta-Carotene + Reduced acceptor (R04787, EC 1.3.99.28, 1.3.99.29, 1.3.99.31). Catalysed by phytoene desaturase: crtI2, crtI, crtI3.
Step 11: all-trans-zeta-Carotene => all-trans-Neurosporene. all-trans-zeta-Carotene + Reduced acceptor + Oxygen <=> all-trans-Neurosporene + 2 H2O + Acceptor (R04798, EC 1.3.99.26, 1.3.99.28, 1.3.99.31). Catalysed by phytoene desaturase: crtI2, crtI, crtI3.
Step 12: all-trans-Neurosporene => Lycopene. all-trans-Neurosporene + Reduced acceptor + Oxygen <=> Lycopene + Acceptor + 2 H2O (R04800, EC 1.3.99.26, 1.3.99.31). Catalysed by phytoene desaturase: crtI2, crtI, crtI3.

Reaction sequence 2 (genes listed for only part of it):
Step 1: Lycopene <=> gamma-Carotene (R05341, EC 5.5.1.19). Catalysed by lycopene beta-cyclase: crtY2 (SGR_54t), crtY (SGR_6824), crtY3 (SGR_7085t).
Step 2: gamma-Carotene <=> beta-Carotene (R03824, EC 5.5.1.19). Catalysed by lycopene beta-cyclase: crtY2, crtY, crtY3.
Step 3: beta-Carotene => beta-Cryptoxanthin. Reaction R07558. No gene is listed for this step.
Step 4: beta-Cryptoxanthin => Zeaxanthin. Reaction R07559. No gene is listed for this step.

Further reactions:
* delta-Carotene <=> alpha-Carotene (R06962, EC 5.5.1.19). Catalysed by lycopene beta-cyclase: crtY2, crtY, crtY3.
* Prephytoene diphosphate => 15-cis-Phytoene. Prephytoene diphosphate <=> all-trans-Phytoene + Diphosphate (R07270, EC 2.5.1.32). Catalysed by 15-cis-phytoene synthase: crtB2, crtB, crtB3, hopD.
* all-trans-Neurosporene <=> beta-Zeacarotene (R04801, EC 5.5.1.19). Catalysed by lycopene beta-cyclase: crtY2, crtY, crtY3.
* beta-Zeacarotene <=> 7,8-Dihydro-beta-carotene (R07856, EC 5.5.1.19). Catalysed by lycopene beta-cyclase: crtY2, crtY, crtY3.
* gamma-Carotene => Chlorobactene. gamma-Carotene + 2 Acceptor <=> Chlorobactene + 2 Reduced acceptor (R07541, EC 1.3.99.39). Catalysed by carotenoid phi-ring synthase / carotenoid chi-ring synthase: crtU2 (SGR_56t), crtU (SGR_6826), crtU3 (SGR_7083t).
* beta-Carotene => beta-Isorenieratene. beta-Carotene + 2 Acceptor <=> beta-Isorenieratene + 2 Reduced acceptor (R07857, EC 1.3.99.39). Catalysed by carotenoid phi-ring synthase / carotenoid chi-ring synthase: crtU2, crtU, crtU3.
* beta-Isorenieratene => Isorenieratene. beta-Isorenieratene + 2 Acceptor <=> Isorenieratene + 2 Reduced acceptor (R07858, EC 1.3.99.39). Catalysed by carotenoid phi-ring synthase / carotenoid chi-ring synthase: crtU2, crtU, crtU3.

Name of this pathway: Carotenoid biosynthesis - Streptomyces griseus
KEGG pathway sgr00906
Class: Metabolism > Metabolism of terpenoids and polyketides

Modules complete in this genome:
* Lycopene biosynthesis, geranylgeranyl-PP => lycopene (M00097)
